A KEGG organism pathway
Organism: Telopea speciosissima (New South Wales waratah) (Eukaryotes > Plants > Eudicots > Protea family)
Genes are placed on KEGG's reference pathway by orthology. The organism may not use every step.

[Reactions]
- L-Asparaginyl-tRNA(Asn) => L-Aspartyl-tRNA(Asn). L-Asparaginyl-tRNA(Asn) + L-Glutamate + Orthophosphate + ADP <=> L-Aspartyl-tRNA(Asn) + L-Glutamine + ATP + H2O (R04212, EC 6.3.5.6). Catalysed by aspartyl-tRNA(Asn)/glutamyl-tRNA(Gln) amidotransferase subunit A: 122651870; aspartyl-tRNA(Asn)/glutamyl-tRNA(Gln) amidotransferase subunit B: 122656980, 122659670; aspartyl-tRNA(Asn)/glutamyl-tRNA(Gln) amidotransferase subunit C: 122639317.
- Glutaminyl-tRNA => L-Glutamyl-tRNA(Gln). Glutaminyl-tRNA + L-Glutamate + Orthophosphate + ADP <=> L-Glutamyl-tRNA(Gln) + L-Glutamine + ATP + H2O (R03905, EC 6.3.5.7). Catalysed by aspartyl-tRNA(Asn)/glutamyl-tRNA(Gln) amidotransferase subunit A: 122651870; aspartyl-tRNA(Asn)/glutamyl-tRNA(Gln) amidotransferase subunit B: 122656980, 122659670; aspartyl-tRNA(Asn)/glutamyl-tRNA(Gln) amidotransferase subunit C: 122639317.
- L-Glutamate => L-Glutamyl-tRNA(Glu). tRNA(Glu) + L-Glutamate + ATP <=> L-Glutamyl-tRNA(Glu) + Diphosphate + AMP (R05578, EC 6.1.1.17). Catalysed by glutamyl-tRNA synthetase: 122664236, 122667884.

Name of this pathway: Aminoacyl-tRNA biosynthesis - Telopea speciosissima (New South Wales waratah)
KEGG pathway tss00970
Class: Genetic Information Processing > Translation
